Cationic antimicrobial peptide (CAMP) resistance - Nonlabens dokdonensis
KEGG pathway ndo01503
Organism: Nonlabens dokdonensis (Prokaryotes > Bacteria > Bacteroidota > Nonlabens)
Derived from the reference map by orthology, which does not show that the pathway is active here.
Class: Human Diseases > Drug resistance: antimicrobial

Interactions and regulation (reference wiring, genes placed by orthology):
  Key: -> activation, -| inhibition, => induced expression, =| repressed expression, --- binding, -+- dissociation, ..> indirect effect, -/- lost interaction, ... state change.
  lpxA -> KDO2-lipid A

Genes:
  DDD_3077: N-acetylmuramoyl-L-alanine amidase [K01448; EC 3.5.1.28]
  DDD_2579: putative periplasmic trypsin-like serine protease, HtrA/DegQ/DegS family [K04771; EC 3.4.21.107]
  ppiC (DDD_0054): peptidyl-prolyl cis-trans isomerase [K03767; EC 5.2.1.8]
  DDD_1590: putative outer membrane transport/efflux protein [K12340]
  DDD_1786: outer membrane efflux protein [K12340]
  lpxA (DDD_2880): acyl-(Acyl-carrier-protein)--udp-n-acetylglucosamine o-acyltransferase [K00677; EC 2.3.1.129]
